Organism: Manihot esculenta
Source: MapMan bin assignment (MapMan store resource 540)

Lipoate synthase (1):
LOC110630235

Lipoyltransferase (2):
LOC110631295 manes.05g166100

MapMan bin: Coenzyme metabolism > lipoic acid biosynthesis
Identifier: 7.15
Parent bin: Coenzyme metabolism
Child terms with annotated genes: Coenzyme metabolism > lipoic acid biosynthesis > lipoate synthase (1); Coenzyme metabolism > lipoic acid biosynthesis > lipoyltransferase (2)
